AMP biosynthesis via salvage pathway in Lentilactobacillus hilgardii DSM 20176 = ATCC 8290

Class: Purine metabolism. Proteins placed by automatic annotation (unreviewed entries).

Sub-pathway: AMP from ADP
Step 1 of 1: adenylate kinase (EC 2.7.4.3). Genes: adk (HMPREF0519_0722, C0XHL1)
  AMP + ATP = 2 ADP [RHEA:12973]

Sub-pathway: AMP from adenine
Step 1 of 1: adenine phosphoribosyltransferase (EC 2.4.2.7). Genes: apt (HMPREF0519_1841, C0XKT0)
  AMP + diphosphate = 5-phospho-alpha-D-ribose 1-diphosphate + adenine [RHEA:16609]
